# Ribosome - Rossellomorea vietnamensis
KEGG pathway bvq03010
Organism: Rossellomorea vietnamensis (Prokaryotes > Bacteria > Bacilli > Rossellomorea)
Derived from the reference map by orthology, which does not show that the pathway is active here.
Class: Genetic Information Processing > Translation

Genes
- FHE72_00045: 16S ribosomal RNA [K01977]
- FHE72_00190: 16S ribosomal RNA [K01977]
- FHE72_00505: 16S ribosomal RNA [K01977]
- FHE72_00565: 16S ribosomal RNA [K01977]
- FHE72_00955: 16S ribosomal RNA [K01977]
- FHE72_01810: 16S ribosomal RNA [K01977]
- FHE72_02025: 16S ribosomal RNA [K01977]
- FHE72_06830: 16S ribosomal RNA [K01977]
- FHE72_18820: 16S ribosomal RNA [K01977]
- FHE72_21280: 16S ribosomal RNA [K01977]
- FHE72_21295: 16S ribosomal RNA [K01977]
- FHE72_00060: 23S ribosomal RNA [K01980]
- FHE72_00205: 23S ribosomal RNA [K01980]
- FHE72_00510: 23S ribosomal RNA [K01980]
- FHE72_00570: 23S ribosomal RNA [K01980]
- FHE72_00960: 23S ribosomal RNA [K01980]
- FHE72_01815: 23S ribosomal RNA [K01980]
- FHE72_02030: 23S ribosomal RNA [K01980]
- FHE72_06835: 23S ribosomal RNA [K01980]
- FHE72_18815: 23S ribosomal RNA [K01980]
- FHE72_21275: 23S ribosomal RNA [K01980]
- FHE72_21290: 23S ribosomal RNA [K01980]
- rrf (FHE72_00065): 5S ribosomal RNA [K01985]
- rrf (FHE72_00210): 5S ribosomal RNA [K01985]
- rrf (FHE72_00515): 5S ribosomal RNA [K01985]
- rrf (FHE72_00575): 5S ribosomal RNA [K01985]
- rrf (FHE72_00965): 5S ribosomal RNA [K01985]
- rrf (FHE72_01820): 5S ribosomal RNA [K01985]
- rrf (FHE72_02035): 5S ribosomal RNA [K01985]
- rrf (FHE72_06840): 5S ribosomal RNA [K01985]
- rrf (FHE72_18810): 5S ribosomal RNA [K01985]
- rrf (FHE72_21270): 5S ribosomal RNA [K01985]
- rrf (FHE72_21285): 5S ribosomal RNA [K01985]
- rpsA (FHE72_14060): 30S ribosomal protein S1 [K02945]
- rpsB (FHE72_09950): 30S ribosomal protein S2 [K02967]
- rpsC (FHE72_00770): 30S ribosomal protein S3 [K02982]
- rpsD (FHE72_18130): 30S ribosomal protein S4 [K02986]
- rpsE (FHE72_00825): 30S ribosomal protein S5 [K02988]
- FHE72_23300: 30S ribosomal protein S6 [K02990]
- rpsG (FHE72_00720): 30S ribosomal protein S7 [K02992]
- rpsH (FHE72_00810): 30S ribosomal protein S8 [K02994]
- rpsI (FHE72_00915): 30S ribosomal protein S9 [K02996]
- rpsJ (FHE72_00735): 30S ribosomal protein S10 [K02946]
- rpsK (FHE72_00875): 30S ribosomal protein S11 [K02948]
- rpsL (FHE72_00715): 30S ribosomal protein S12 [K02950]
- rpsM (FHE72_00870): 30S ribosomal protein S13 [K02952]
- FHE72_00805: type Z 30S ribosomal protein S14 [K02954]
- rpsO (FHE72_10045): 30S ribosomal protein S15 [K02956]
- rpsP (FHE72_09680): 30S ribosomal protein S16 [K02959]
- rpsQ (FHE72_00785): 30S ribosomal protein S17 [K02961]
- rpsR (FHE72_23290): 30S ribosomal protein S18 [K02963]
- rpsS (FHE72_00760): 30S ribosomal protein S19 [K02965]
- FHE72_15380: 30S ribosomal protein S20 [K02968]
- rpsU (FHE72_15300): 30S ribosomal protein S21 [K02970]
- FHE72_00855: RNA-binding protein [K02875]
- rplA (FHE72_00680): 50S ribosomal protein L1 [K02863]
- rplB (FHE72_00755): 50S ribosomal protein L2 [K02886]
- rplC (FHE72_00740): 50S ribosomal protein L3 [K02906]
- rplD (FHE72_00745): 50S ribosomal protein L4 [K02926]
- rplE (FHE72_00800): 50S ribosomal protein L5 [K02931]
- rplF (FHE72_00815): 50S ribosomal protein L6 [K02933]
- FHE72_00710: 50S ribosomal protein L7ae-like protein [K07590]
- rplI (FHE72_23270): 50S ribosomal protein L9 [K02939]
- FHE72_00685: 50S ribosomal protein L10 [K02864]
- rplK (FHE72_00675): 50S ribosomal protein L11 [K02867]
- rplL (FHE72_00690): 50S ribosomal protein L7/L12 [K02935]
- rplM (FHE72_00910): 50S ribosomal protein L13 [K02871]
- rplN (FHE72_00790): 50S ribosomal protein L14 [K02874]
- rplO (FHE72_00835): 50S ribosomal protein L15 [K02876]
- rplP (FHE72_00775): 50S ribosomal protein L16 [K02878]
- rplQ (FHE72_00885): 50S ribosomal protein L17 [K02879]
- rplR (FHE72_00820): 50S ribosomal protein L18 [K02881]
- rplS (FHE72_09705): 50S ribosomal protein L19 [K02884]
- rplT (FHE72_16410): 50S ribosomal protein L20 [K02887]
- rplU (FHE72_15910): 50S ribosomal protein L21 [K02888]
- rplV (FHE72_00765): 50S ribosomal protein L22 [K02890]
- rplW (FHE72_00750): 50S ribosomal protein L23 [K02892]
- rplX (FHE72_00795): 50S ribosomal protein L24 [K02895]
- FHE72_00340: 50S ribosomal protein L25/general stress protein Ctc [K02897]
- rpmA (FHE72_15900): 50S ribosomal protein L27 [K02899]
- FHE72_09600: 50S ribosomal protein L28 [K02902]
- rpmC (FHE72_00780): 50S ribosomal protein L29 [K02904]
- rpmD (FHE72_00830): 50S ribosomal protein L30 [K02907]
- rpmE (FHE72_22470): 50S ribosomal protein L31 [K02909]
- rpmF (FHE72_09270): 50S ribosomal protein L32 [K02911]
- rpmG (FHE72_00660): 50S ribosomal protein L33 [K02913]
- rpmG (FHE72_14960): 50S ribosomal protein L33 [K02913]
- rpmH (FHE72_23375): 50S ribosomal protein L34 [K02914]
- rpmI (FHE72_16415): 50S ribosomal protein L35 [K02916]
- rpmJ (FHE72_00865): 50S ribosomal protein L36 [K02919]
